# Galactose metabolism - Polaribacter batillariae
KEGG pathway pbat00052
Organism: Polaribacter batillariae (Prokaryotes > Bacteria > Bacteroidota > Polaribacter)
Derived from the reference map by orthology, which does not show that the pathway is active here.
Class: Metabolism > Carbohydrate metabolism

Galactose degradation, Leloir pathway, galactose => alpha-D-glucose-1P (module M00632, complete in this genome)
Step 1: D-Galactose <=> alpha-D-Galactose (R10619, EC 5.1.3.3). Catalysed by aldose 1-epimerase: JL193_12375.
Step 2: alpha-D-Galactose => alpha-D-Galactose 1-phosphate. ATP + alpha-D-Galactose <=> ADP + alpha-D-Galactose 1-phosphate (R01092, EC 2.7.1.6). Catalysed by galactokinase: JL193_12370.
Step 3: alpha-D-Galactose 1-phosphate + UDP-glucose <=> UDP-alpha-D-galactose + D-Glucose 1-phosphate. UDP-glucose + alpha-D-Galactose 1-phosphate <=> D-Glucose 1-phosphate + UDP-alpha-D-galactose (R00955, EC 2.7.7.12). Catalysed by UDPglucose--hexose-1-phosphate uridylyltransferase: JL193_12365.
Step 4: UDP-alpha-D-galactose <=> UDP-glucose. UDP-glucose <=> UDP-alpha-D-galactose (R00291, EC 5.1.3.2). Catalysed by UDP-glucose 4-epimerase: galE (JL193_05975), JL193_06910.

Further reactions
  UDP-alpha-D-galactose <=> UDP-alpha-D-galactofuranose (R00505, EC 5.4.99.9). Catalysed by UDP-galactopyranose mutase: glf (JL193_16010).
  D-Tagatose 6-phosphate <=> D-Tagatose 1,6-bisphosphate. D-Tagatose 6-phosphate + ATP <=> D-Tagatose 1,6-bisphosphate + ADP (R03236, EC 2.7.1.11). Catalysed by 6-phosphofructokinase 1: pfkA (JL193_14970).
  D-Tagatose 6-phosphate <=> D-Tagatose 1,6-bisphosphate. CTP + D-Tagatose 6-phosphate <=> CDP + D-Tagatose 1,6-bisphosphate (R03237, EC 2.7.1.11). Catalysed by 6-phosphofructokinase 1: pfkA.
  D-Tagatose 6-phosphate <=> D-Tagatose 1,6-bisphosphate. UTP + D-Tagatose 6-phosphate <=> UDP + D-Tagatose 1,6-bisphosphate (R03238, EC 2.7.1.11). Catalysed by 6-phosphofructokinase 1: pfkA.
  D-Tagatose 6-phosphate <=> D-Tagatose 1,6-bisphosphate. ITP + D-Tagatose 6-phosphate <=> IDP + D-Tagatose 1,6-bisphosphate (R03239, EC 2.7.1.11). Catalysed by 6-phosphofructokinase 1: pfkA.
  Lactose => alpha-D-Glucose + D-Galactose. Lactose + H2O <=> alpha-D-Glucose + D-Galactose (R01678, EC 3.2.1.23). Catalysed by beta-galactosidase: JL193_13040, JL193_06375.
  Galactan => D-Galactose. Galactan + H2O <=> D-Galactose + Galactan (R01105, EC 3.2.1.23). Catalysed by beta-galactosidase: JL193_13040, JL193_06375.
  Sucrose => D-Glucose + D-Fructose. Sucrose + H2O <=> D-Fructose + D-Glucose (R00801, EC 3.2.1.20). Catalysed by alpha-glucosidase: JL193_15410.
  D-Glucose 1-phosphate <=> alpha-D-Glucose 6-phosphate (R00959, EC 5.4.2.2). Catalysed by phosphoglucomutase: JL193_15555.

Modules complete in this genome
  Galactose degradation, Leloir pathway, galactose => alpha-D-glucose-1P (M00632)
  UDP-Gal biosynthesis, Gal => UDP-Gal (M00554)
  UDP-Galf biosynthesis, UDP-Glc => UDP-Galf (M01004)
